UDP-alpha-D-glucuronate biosynthesis in Rhizobium sophoriradicis

Class: Nucleotide-sugar biosynthesis. Proteins placed by automatic annotation (unreviewed entries).

Sub-pathway: UDP-alpha-D-glucuronate from UDP-alpha-D-glucose
Step 1 of 1: UDP-glucose 6-dehydrogenase (EC 1.1.1.22). Genes: CPT34_05490 (A0A2A5KY09)
  UDP-alpha-D-glucose + 2 NAD(+) + H2O = UDP-alpha-D-glucuronate + 2 NADH + 3 H(+) [RHEA:23596]
